Pathway: ABC transporters - Thiomicrolovo subterrani
KEGG pathway tsub02010
Organism: Thiomicrolovo subterrani (Prokaryotes > Bacteria > Campylobacterota > Thiomicrolovo)
The steps and any description are KEGG's general ones. This genome's genes are matched to them by orthology.
Only part of this genome's gene assignments is listed here.
Class: Environmental Information Processing > Membrane transport

Interactions and regulation (reference wiring, genes placed by orthology)
- Orthophosphate is linked to the complex of pstA + pstC + pstS (relation type not given).
- Nitrate/Nitrite/Cyanate is linked to ntrB (relation type not given).
- Molybdate is linked to the complex of modB + modA (relation type not given).
- Lipopolysaccharide is linked to lptB (relation type not given).
- Cobalt ion is linked to the complex of WCX49_07085 [cbiQ] + WCX49_07080 [cbiO] (relation type not given).
- Nickel is linked to the complex of WCX49_07085 [cbiQ] + WCX49_07080 [cbiO] + WCX49_07105 [cbiK] (relation type not given).

Genes
- WCX49_07080: ABC transporter ATP-binding protein [K02006]
- WCX49_07085: hypothetical protein [K02008]
- modB (WCX49_09430): molybdate ABC transporter permease subunit [K02018]
- modA (WCX49_09445): molybdate transport system substrate-binding protein [K02020]
- pstC (WCX49_10230): phosphate transport system permease protein [K02037]
- pstA (WCX49_10225): phosphate transport system permease protein [K02038]
- pstS (WCX49_10250): phosphate transport system substrate-binding protein [K02040]
- lptB (WCX49_05060): lipopolysaccharide export system ATP-binding protein [K06861; EC 7.5.2.5]
- WCX49_07105: DUF4198 domain-containing protein [K10094]
- WCX49_07300: type I secretion system permease/ATPase [K12541]
- ntrB (WCX49_03650): nitrate/nitrite transport system permease protein [K15577]
